Taurine and hypotaurine metabolism - Frateuria soli
KEGG pathway fsg00430
Organism: Frateuria soli (Prokaryotes > Bacteria > other Gammaproteobacteria > Frateuria)
Genes are placed on KEGG's reference pathway by orthology. The organism may not use every step.
Class: Metabolism > Metabolism of other amino acids

[Reactions]
Acetyl phosphate <=> Acetate. ATP + Acetate <=> ADP + Acetyl phosphate (R00315, EC 2.7.2.1). Catalysed by acetate kinase: LQ771_07270.
L-Glutamate => 2-Oxoglutarate. L-Glutamate + NAD+ + H2O <=> 2-Oxoglutarate + Ammonia + NADH + H+ (R00243, EC 1.4.1.2). Catalysed by glutamate dehydrogenase: LQ771_04435.
Taurine => 5-L-Glutamyl-taurine. (5-L-Glutamyl)-peptide + Taurine <=> Peptide + 5-L-Glutamyl-taurine (R01687, EC 2.3.2.2). Catalysed by gamma-glutamyltranspeptidase / glutathione hydrolase: ggt (LQ771_02555).
L-Alanine <=> Pyruvate. L-Alanine + NAD+ + H2O <=> Pyruvate + Ammonia + NADH + H+ (R00396, EC 1.4.1.1). Catalysed by alanine dehydrogenase: ald (LQ771_07880).
